EMBL GEMs Beijerinckia mobilis UQM 1969: Tyrosine, Tryptophan, and Phenylalanine Metabolism
Organism: Beijerinckia mobilis UQM 1969
19 reactions and 26 genes.
The model file names no subsystems; reactions are grouped by the subsystem or pathway that their identifiers have in BiGG, VMH, KEGG or MetaCyc, so a group may be only a fragment of its pathway.

- D-Erythrose 4-phosphate + H2O + Phosphoenolpyruvate → 2-Dehydro-3-deoxy-D-arabino-heptonate 7-phosphate + Phosphate in the cytosol. 3-deoxy-D-arabino-heptulosonate 7-phosphate synthetase (EC 2.5.1.54), encoded by WP_084705130.1.
- 2-Dehydro-3-deoxy-D-arabino-heptonate 7-phosphate → 3-Dehydroquinate + Phosphate in the cytosol. 3-dehydroquinate synthase (EC 4.2.3.4), encoded by WP_084704786.1.
- 3-Dehydroquinate → 3-Dehydroshikimate + H2O in the cytosol. 3-dehydroquinate dehydratase, irreversible (EC 4.2.1.10), encoded by WP_034994979.1 or WP_034997810.1.
- 3-Dehydroshikimate + H+ + NADPH ⇌ NADP+ + Shikimate in the cytosol. Shikimate dehydrogenase (EC 1.1.1.282), encoded by WP_034997844.1 or WP_034997912.1 or WP_034999703.1.
- ATP + Shikimate → ADP + H+ + Shikimate 5-phosphate in the cytosol. Shikimate kinase (EC 2.7.1.71), encoded by WP_051956030.1.
- Phosphoenolpyruvate + Shikimate 5-phosphate ⇌ 5-O-(1-Carboxyvinyl)-3-phosphoshikimate + Phosphate in the cytosol. 3-phosphoshikimate 1-carboxyvinyltransferase (EC 2.5.1.19), encoded by WP_034998351.1.
- 5-O-(1-Carboxyvinyl)-3-phosphoshikimate → Chorismate + Phosphate in the cytosol. Chorismate synthase (EC 4.2.3.5), encoded by WP_034996332.1.
- Chorismate + L-Glutamine → Anthranilate + L-Glutamate + H+ + Pyruvate in the cytosol. Anthranilate synthase (EC 4.1.3.27), encoded by WP_034995003.1 or (WP_034995003.1 and WP_084705077.1).
- Anthranilate + 5-Phospho-alpha-D-ribose 1-diphosphate → Diphosphate + N-(5-Phospho-D-ribosyl)anthranilate in the cytosol. Anthranilate phosphoribosyltransferase (EC 2.4.2.18), encoded by WP_034995003.1 or WP_034995133.1.
- N-(5-Phospho-D-ribosyl)anthranilate → 1-(2-Carboxyphenylamino)-1-deoxy-D-ribulose 5-phosphate in the cytosol. Phosphoribosylanthranilate isomerase (irreversible) (EC 5.3.1.24), encoded by WP_034990905.1.
- 1-(2-Carboxyphenylamino)-1-deoxy-D-ribulose 5-phosphate + H+ → C'-(3-Indolyl)-glycerol 3-phosphate + CO2 + H2O in the cytosol. Indole-3-glycerol-phosphate synthase (EC 4.1.1.48), encoded by WP_034994810.1 or WP_034995142.1.
- C'-(3-Indolyl)-glycerol 3-phosphate + L-Serine → Glyceraldehyde 3-phosphate + H2O + L-Tryptophan in the cytosol. Tryptophan synthase (indoleglycerol phosphate) (EC 4.2.1.20), encoded by WP_034992833.1 and WP_034997633.1.
- C'-(3-Indolyl)-glycerol 3-phosphate → Glyceraldehyde 3-phosphate + Indole in the cytosol. Tryptophan synthase (indoleglycerol phosphate) (EC 4.2.1.20), encoded by WP_034997633.1.
- Indole + L-Serine → H2O + L-Tryptophan in the cytosol. Tryptophan synthase (indole) (EC 4.2.1.20), encoded by WP_034992833.1.
- 2-Oxoglutarate + L-Phenylalanine ⇌ L-Glutamate + Phenylpyruvate in the cytosol. Phenylalanine transaminase (EC 2.6.1.9), encoded by WP_034994118.1 or WP_034999475.1 or WP_034999545.1 or WP_051955690.1 or WP_051955708.1.
- 2-Oxoglutarate + L-Tyrosine ⇌ 3-(4-Hydroxyphenyl)pyruvate + L-Glutamate in the cytosol. Tyrosine transaminase (EC 2.6.1.1, 2.6.1.5, 2.6.1.57), encoded by WP_034994118.1 or WP_034999545.1 or WP_051955690.1 or WP_051955708.1.
- Chorismate → Prephenate in the cytosol. Chorismate mutase (EC 5.4.99.5), encoded by WP_051955691.1.
- NAD+ + Prephenate → 3-(4-Hydroxyphenyl)pyruvate + CO2 + NADH in the cytosol. Prephenate dehydrogenase (EC 1.3.1.12), encoded by WP_034993954.1.
- H+ + Prephenate → CO2 + H2O + Phenylpyruvate in the cytosol. Prephenate dehydratase (EC 4.2.1.91), encoded by WP_034991512.1 or WP_051955691.1.